Starch and sucrose metabolism in Demequina lutea NBRC 106155
Subsystem of EMBL GEMs Demequina lutea NBRC 106155, a genome-scale metabolic model of Demequina lutea NBRC 106155. It holds 3 reactions and 5 genes.
The model file names no subsystems; reactions are grouped by the subsystem or pathway that their identifiers have in BiGG, VMH, KEGG or MetaCyc, so a group may be only a fragment of its pathway.

1. Beta-glucosidase, EC 3.2.1.74
   H2O + Cellobiose -> 2 D-Glucose  (cytosol)
   Genes: WP_062074809.1 or WP_083972056.1

2. Alpha glucosidase, EC 3.2.1.20
   H2O + Maltose -> 2 D-Glucose  (cytosol)
   Genes: WP_062074988.1 or WP_062075257.1

3. Maltose phosphorylase, EC 2.4.1.8
   Maltose + Phosphate -> D-Glucose + Beta D Glucose 1 phosphate  (cytosol)
   Genes: WP_062074171.1

Genes: WP_062074809.1, WP_083972056.1, WP_062074988.1, WP_062075257.1, WP_062074171.1